Siroheme biosynthesis in Thermoactinomyces mirandus

Class: Porphyrin-containing compound metabolism. Proteins placed by automatic annotation (unreviewed entries).

Sub-pathway: sirohydrochlorin from precorrin-2
Step 1 of 1: precorrin-2 dehydrogenase (EC 1.3.1.76). Genes: H2C83_10310 (A0A7W1XSY5)
  precorrin-2 + NAD(+) = sirohydrochlorin + NADH + 2 H(+) [RHEA:15613]
